# alpha-Linolenic acid metabolism - Brenneria izadpanahii
KEGG pathway biz00592
Organism: Brenneria izadpanahii (Prokaryotes > Bacteria > Enterobacteria > Brenneria)
The steps and any description are KEGG's general ones. This genome's genes are matched to them by orthology.
Class: Metabolism > Lipid metabolism

## Reactions
  3-Oxo-OPC8-CoA => OPC6-CoA. OPC6-CoA + Acetyl-CoA <=> CoA + 3-Oxo-OPC8-CoA (R07891, EC 2.3.1.16). Catalysed by acetyl-CoA acyltransferase: fadA (HC231_01105), fadI (HC231_06965).
  3-Oxo-OPC6-CoA => OPC4-CoA. OPC4-CoA + Acetyl-CoA <=> CoA + 3-Oxo-OPC6-CoA (R07895, EC 2.3.1.16). Catalysed by acetyl-CoA acyltransferase: fadA, fadI.
  3-Oxo-OPC4-CoA => (+)-7-Isojasmonic acid CoA. (+)-7-Isojasmonic acid CoA + Acetyl-CoA <=> CoA + 3-Oxo-OPC4-CoA (R07899, EC 2.3.1.16). Catalysed by acetyl-CoA acyltransferase: fadA, fadI.
  Phosphatidylcholine => (9Z,12Z,15Z)-Octadecatrienoic acid. Phosphatidylcholine + H2O <=> 1-Acyl-sn-glycero-3-phosphocholine + (9Z,12Z,15Z)-Octadecatrienoic acid (R07859, EC 3.1.1.4). Catalysed by phospholipase A1/A2: pldA (HC231_01495).
  Phosphatidylcholine => (9Z,12Z,15Z)-Octadecatrienoic acid. Phosphatidylcholine + H2O <=> 2-Acyl-sn-glycero-3-phosphocholine + (9Z,12Z,15Z)-Octadecatrienoic acid (R07860, EC 3.1.1.32). Catalysed by phospholipase A1/A2: pldA.
